Organism: Marchantia polymorpha
Source: MapMan bin assignment (PLAZA 5.0)

Genes assigned to this bin (1):
- Mapoly0039s0077

MapMan bin: RNA processing > organelle machinery > pre-mRNA splicing > plastidial RNA splicing > group-II intron splicing > basal splicing factor (RH3)
Identifier: 16.11.4.1.1.5
Parent bin: RNA processing > organelle machinery > pre-mRNA splicing > plastidial RNA splicing > group-II intron splicing
